Plcb3
Organism: Rattus norvegicus (translated from human by orthology)
Identifier: F7FBZ0

Regulation collected from pathway and interaction resources:
- A6IKR9 acts on Plcb3 [HPRD, HPRD-phos, PhosphoPoint, PhosphoSite, SIGNOR, Wang, iPTMnet, phosphoELM; PMID 15302935, 18669648, 19651622, 20068231, 11325525, 16126727]
- Camk2g acts on Plcb3 [HPRD, HPRD-phos, PhosphoPoint, PhosphoSite, SIGNOR, Wang, iPTMnet, phosphoELM; PMID 15302935, 18669648, 19651622, 20068231, 11325525, 16126727]
- Prkg1 inhibits Plcb3 [HPRD, HPRD-phos, PhosphoPoint, PhosphoSite, SIGNOR, iPTMnet, phosphoELM; PMID 11278298, 19651622, 10893237, 15302935, 9660757]
- Prkg2 (cGMP-dependent protein kinase 2) inhibits Plcb3 [HPRD, HPRD-phos, PhosphoPoint, PhosphoSite, SIGNOR, iPTMnet, phosphoELM; PMID 11278298, 19651622, 10893237, 15302935, 9660757]
- Prkca inhibits Plcb3 [HPRD, PhosphoNetworks, PhosphoSite, SIGNOR, Wang, iPTMnet, phosphoELM; PMID 10893237, 11278298, 15302935, 9660757]
- A6I1C1 activates Plcb3 [TCRcuration, Wang; PMID 17169327, 17675482, 23109003]
- Camk2a acts on Plcb3 [HPRD, PhosphoPoint, PhosphoSite, Wang, iPTMnet, phosphoELM; PMID 11325525, 15302935, 16126727]
- Prkaca inhibits Plcb3 [HPRD, PhosphoSite, SIGNOR, iPTMnet, phosphoELM; PMID 10893237, 28615442, 9660757]
- Gnb1 (Guanine nucleotide-binding protein G(I)/G(S)/G(T) subunit beta-1) activates Plcb3 [HINT, Wang; PMID 37172014, 37991948]
- Nherf2 activates Plcb3 [HINT, HPRD, Lit-BM-17, PDZBase, Wang; PMID 10748023, 33961781]
- A0A8I6AJ23 activates Plcb3 [HINT, KEGG-MEDICUS, Wang; PMID 37991948]
- Map3k8 activates Plcb3 [REACH, SIGNOR; PMID 21868363]
- Signalling regulators without a cited paper, each activates Plcb3: A0A0G2K505, A0A8I6ANY0, A6HZV1, A6K2B2, Gnai1, Gnai2, Gnai3, Gnb2, Gnb3, Gnb4, Gng10-ps1, Gng11, Gng5 [Wang]; A6K871, A6K873, Gna14 [KEGG-MEDICUS, Wang]
- Signalling regulators without a cited paper, each acts on Plcb3: Prkx [HPRD, PhosphoSite, phosphoELM]
- Binding partners, no direction known: A0A8I6B409 [HPRD, Wang; PMID 12821674]; Calm1 [HPRD, Wang; PMID 12821674]; Calm2 [HPRD, Wang; PMID 12821674]; Calm2-ps2 [HPRD, Wang; PMID 12821674]; Ezr [DOMINO, SPIKE; PMID 11285285]; Nherf1 [DOMINO, HINT, SPIKE; PMID 11285285, 33961781]; Pard3 [DOMINO, HPRD, SPIKE; PMID 15782111]; Pard6a [HPRD, SPIKE; PMID 15782111]